Organism: Paramuricea clavata. Proteins placed by automatic annotation (unreviewed entries).

Sub-pathway: S-adenosylmethioninamine from S-adenosyl-L-methionine
Step 1 of 1: adenosylmethionine decarboxylase (EC 4.1.1.50). Genes: PACLA_8A045376 (A0A6S7H860)
  S-adenosyl-L-methionine + H(+) = S-adenosyl 3-(methylsulfanyl)propylamine + CO2 [RHEA:15981]

Pathway: S-adenosylmethioninamine biosynthesis (amine and polyamine biosynthesis) in Paramuricea clavata.
